# Terpenoid backbone biosynthesis - Halomonas sp. R57-5
KEGG pathway ham00900
Organism: Halomonas sp. R57-5 (Prokaryotes > Bacteria > other Gammaproteobacteria > Halomonas)
Derived from the reference map by orthology, which does not show that the pathway is active here.
Class: Metabolism > Metabolism of terpenoids and polyketides

C5 isoprenoid biosynthesis, non-mevalonate pathway (module M00096, partly present)
Step 1: D-Glyceraldehyde 3-phosphate + Pyruvate <=> 1-Deoxy-D-xylulose 5-phosphate. Pyruvate + D-Glyceraldehyde 3-phosphate <=> 1-Deoxy-D-xylulose 5-phosphate + CO2 (R05636, EC 2.2.1.7). Catalysed by 1-deoxy-D-xylulose-5-phosphate synthase: HALO0254.
Step 2: 1-Deoxy-D-xylulose 5-phosphate => 2-C-Methyl-D-erythritol 4-phosphate. 2-C-Methyl-D-erythritol 4-phosphate + NADP+ <=> 1-Deoxy-D-xylulose 5-phosphate + NADPH + H+ (R05688, EC 1.1.1.267). Catalysed by 1-deoxy-D-xylulose-5-phosphate reductoisomerase: HALO4059.
Step 3: 2-C-Methyl-D-erythritol 4-phosphate => 4-(Cytidine 5'-diphospho)-2-C-methyl-D-erythritol. 2-C-Methyl-D-erythritol 4-phosphate + CTP <=> 4-(Cytidine 5'-diphospho)-2-C-methyl-D-erythritol + Diphosphate (R05633, EC 2.7.7.60). Catalysed by 2-C-methyl-D-erythritol 4-phosphate cytidylyltransferase: HALO1264.
Step 4: 4-(Cytidine 5'-diphospho)-2-C-methyl-D-erythritol => 2-Phospho-4-(cytidine 5'-diphospho)-2-C-methyl-D-erythritol. 4-(Cytidine 5'-diphospho)-2-C-methyl-D-erythritol + ATP <=> 2-Phospho-4-(cytidine 5'-diphospho)-2-C-methyl-D-erythritol + ADP (R05634, EC 2.7.1.148). Catalysed by 4-diphosphocytidyl-2-C-methyl-D-erythritol kinase: HALO1532.
Step 5: 2-Phospho-4-(cytidine 5'-diphospho)-2-C-methyl-D-erythritol => 2-C-Methyl-D-erythritol 2,4-cyclodiphosphate. 2-Phospho-4-(cytidine 5'-diphospho)-2-C-methyl-D-erythritol <=> 2-C-Methyl-D-erythritol 2,4-cyclodiphosphate + CMP (R05637, EC 4.6.1.12). Catalysed by 2-C-methyl-D-erythritol 2,4-cyclodiphosphate synthase: HALO1265.
Step 6: 2-C-Methyl-D-erythritol 2,4-cyclodiphosphate => 1-Hydroxy-2-methyl-2-butenyl 4-diphosphate. 2-C-Methyl-D-erythritol 2,4-cyclodiphosphate + 2 Reduced ferredoxin <=> 1-Hydroxy-2-methyl-2-butenyl 4-diphosphate + H2O + 2 Oxidized ferredoxin (R08689, EC 1.17.7.1). Catalysed by (E)-4-hydroxy-3-methylbut-2-enyl-diphosphate synthase: HALO3941. Alternatively: 1-Hydroxy-2-methyl-2-butenyl 4-diphosphate + H2O + Oxidized flavodoxin <=> 2-C-Methyl-D-erythritol 2,4-cyclodiphosphate + Reduced flavodoxin (R10859, EC 1.17.7.3). Catalysed by (E)-4-hydroxy-3-methylbut-2-enyl-diphosphate synthase: HALO3941.
Step 7: 1-Hydroxy-2-methyl-2-butenyl 4-diphosphate => Isopentenyl diphosphate. 1-Hydroxy-2-methyl-2-butenyl 4-diphosphate + 2 Reduced ferredoxin + 2 H+ <=> Isopentenyl diphosphate + 2 Oxidized ferredoxin + H2O (R05884, EC 1.17.7.4). Catalysed by 4-hydroxy-3-methylbut-2-en-1-yl diphosphate reductase: HALO0915.
Step 8: Isopentenyl diphosphate <=> Dimethylallyl diphosphate. Reaction R01123. No gene is listed for this step.

C10-C20 isoprenoid biosynthesis, bacteria (module M00364, partly present)
Step 1: Dimethylallyl diphosphate + Isopentenyl diphosphate => Geranyl diphosphate. Dimethylallyl diphosphate + Isopentenyl diphosphate <=> Diphosphate + Geranyl diphosphate (R01658, EC 2.5.1.1). Catalysed by geranylgeranyl diphosphate synthase, type II: HALO0255.
Step 2: Geranyl diphosphate + Isopentenyl diphosphate => trans,trans-Farnesyl diphosphate. Geranyl diphosphate + Isopentenyl diphosphate <=> Diphosphate + trans,trans-Farnesyl diphosphate (R02003, EC 2.5.1.10). Catalysed by geranylgeranyl diphosphate synthase, type II: HALO0255.
Step 3: trans,trans-Farnesyl diphosphate + Isopentenyl diphosphate => Geranylgeranyl diphosphate. trans,trans-Farnesyl diphosphate + Isopentenyl diphosphate <=> Diphosphate + Geranylgeranyl diphosphate (R02061, EC 2.5.1.29). Catalysed by geranylgeranyl diphosphate synthase, type II: HALO0255.

Further reactions
* Acetyl-CoA <=> Acetoacetyl-CoA. 2 Acetyl-CoA <=> CoA + Acetoacetyl-CoA (R00238, EC 2.3.1.9). Catalysed by acetyl-CoA C-acetyltransferase: HALO0096, HALO1910, HALO1927, HALO4196.
* (S)-3-Hydroxy-3-methylglutaryl-CoA <=> (R)-Mevalonate. (R)-Mevalonate + CoA + 2 NAD+ <=> (S)-3-Hydroxy-3-methylglutaryl-CoA + 2 NADH + 2 H+ (R02081, EC 1.1.1.88). Catalysed by hydroxymethylglutaryl-CoA reductase: HALO0597.
* trans-Anhydromevalonate 5-phosphate => Isopentenyl phosphate. trans-Anhydromevalonate 5-phosphate <=> Isopentenyl phosphate + CO2 (R12895, EC 4.1.1.126). Catalysed by flavin prenyltransferase: HALO2123.
* 1-Hydroxy-2-methyl-2-butenyl 4-diphosphate => Dimethylallyl diphosphate. Dimethylallyl diphosphate + 2 Oxidized ferredoxin + H2O <=> 1-Hydroxy-2-methyl-2-butenyl 4-diphosphate + 2 Reduced ferredoxin + 2 H+ (R08210, EC 1.17.7.4). Catalysed by 4-hydroxy-3-methylbut-2-en-1-yl diphosphate reductase: HALO0915.
* trans,trans-Farnesyl diphosphate => di-trans,poly-cis-Undecaprenyl diphosphate. trans,trans-Farnesyl diphosphate + 8 Isopentenyl diphosphate <=> di-trans,poly-cis-Undecaprenyl diphosphate + 8 Diphosphate (R06447, EC 2.5.1.31). Catalysed by undecaprenyl diphosphate synthase: HALO4061.
* trans,trans-Farnesyl diphosphate => all-trans-Octaprenyl diphosphate. trans,trans-Farnesyl diphosphate + 5 Isopentenyl diphosphate <=> all-trans-Octaprenyl diphosphate + 5 Diphosphate (R09248, EC 2.5.1.90). Catalysed by octaprenyl-diphosphate synthase: HALO4275.
